Organism: Paraburkholderia steynii. Proteins placed by automatic annotation (unreviewed entries).

Sub-pathway: pyridoxine 5'-phosphate from D-erythrose 4-phosphate
Step 3 of 5: phosphoserine transaminase (EC 2.6.1.52). Genes: serC (BZM27_26470, A0A4R0XF68), serC (SAMN04487926_101674, A0A7Z7FEG6)
  O-phospho-L-serine + 2-oxoglutarate = 3-phosphooxypyruvate + L-glutamate [RHEA:14329]
  4-(phosphooxy)-L-threonine + 2-oxoglutarate = (R)-3-hydroxy-2-oxo-4-phosphooxybutanoate + L-glutamate [RHEA:16573]
Step 4 of 5: 4-hydroxythreonine-4-phosphate dehydrogenase (EC 1.1.1.262). Genes: pdxA (SAMN04487926_1704, A0A7Z7BMF5)
  4-(phosphooxy)-L-threonine + NAD(+) = 3-amino-2-oxopropyl phosphate + CO2 + NADH [RHEA:32275]
Step 5 of 5: pyridoxine 5'-phosphate synthase (EC 2.6.99.2). Genes: pdxJ (BZM27_45360, A0A4R0XAA1)
  3-amino-2-oxopropyl phosphate + 1-deoxy-D-xylulose 5-phosphate = pyridoxine 5'-phosphate + phosphate + 2 H2O + H(+) [RHEA:15265]

Not placed at a step:
Other members. Genes: pdxJ (SAMN04487926_101561, A0A7Z7B2L5)

Pathway: pyridoxine 5'-phosphate biosynthesis (cofactor biosynthesis) in Paraburkholderia steynii.
